Organism: Helicobacter typhlonius. Proteins placed by automatic annotation (unreviewed entries).

Sub-pathway: glycine from L-serine
Step 1 of 1: glycine hydroxymethyltransferase (EC 2.1.2.1). Genes: glyA (LS75_004540, A0A099UEW5)
  (6R)-5,10-methylene-5,6,7,8-tetrahydrofolate + glycine + H2O = (6S)-5,6,7,8-tetrahydrofolate + L-serine [RHEA:15481]

Pathway: glycine biosynthesis (amino-acid biosynthesis) in Helicobacter typhlonius.
